Organism: Mus musculus (translated from human by orthology)
Evidence: text mining, prediction, high-throughput screens or automatic expansion of pathway diagrams; not curated as such by hand

Text-mined or predicted regulation:
1. Transcription factors without a cited paper, each regulates transcription of [this gene product]: Cebpa [HOCOMOCO, PAZAR, DoRothEA confidence C]; Ctcf, E2f4, Ets1, Fos, Hnf4a, Prdm14 [PAZAR, DoRothEA confidence D]

Target: Zfp872
Identifier: F7APL9